Protein homeostasis > proteolysis > metallopeptidase activities > FtsH endopeptidase activities
Capsicum annuum, MapMan bin assignment (PLAZA 5.0)

Identifier: 19.4.5.8
Parent bin: Protein homeostasis > proteolysis > metallopeptidase activities
Child terms with annotated genes: Protein homeostasis > proteolysis > metallopeptidase activities > FtsH endopeptidase activities > FtsH mitochondrial protease complexes (9); Protein homeostasis > proteolysis > metallopeptidase activities > FtsH endopeptidase activities > FtsH plastidial protease complexes (4)

Protein homeostasis > proteolysis > metallopeptidase activities > FtsH endopeptidase activities > FtsH mitochondrial protease complexes (9):
CAN.G9.21, CAN.G309.48, CAN.G392.1, CAN.G108.33, CAN.G92.15, CAN.G905.21, CAN.G92.23, CAN.G1293.4, CAN.G151.8

Protein homeostasis > proteolysis > metallopeptidase activities > FtsH endopeptidase activities > FtsH plastidial protease complexes (4):
CAN.G1360.9, CAN.G311.108, CAN.G483.1, CAN.G809.79
